Organism: Beta vulgaris subsp. vulgaris
Source: MapMan bin assignment (MapMan store resource 534)

Genes assigned to this bin (2):
- bv6_155590_ugjw
- bv7_156770_rgsj

MapMan bin: Protein modification > phosphorylation > CMGC protein kinase superfamily > protein kinase (STN)
Identifier: 18.4.3.8
Parent bin: Protein modification > phosphorylation > CMGC protein kinase superfamily
